Type II secretion/Type IV pili in Beutenbergia cavernae DSM 12333

Genome GCF_000023105.1 (Actinomycetota); 1 of 27 orthologous groups present.

- GspO, Type II secretion system/type IV prepilin peptidase GspO/PulO/PilD (COG1989): BCAV_RS10190 (WP_015882513.1, 217 aa)
Not found in this genome: EpsS (COG6003), FimT (COG4970), GspC (COG3031), GspD (COG1450), GspE (COG2804), GspF (COG1459), GspL (COG4972), GspM (COG3166), GspN (COG6001), GspO (COG2165), GspS (COG6002), ComE (COG4796), PulJ (COG4795), PilO (COG3167), FimV (COG3170), PilA (COG4969), PilE (COG4968), PilF (COG3063), PilJ (COG6004), PilT (COG2805), PilV (COG4967), PilW (COG4966), PilX (COG4726), PilY1 (COG3419), PilX2 (COG6006), PilY2 (COG6005)
